Glycine, serine and threonine metabolism - Caldivirga maquilingensis
KEGG pathway cma00260
Organism: Caldivirga maquilingensis (Prokaryotes > Archaea > Thermoproteota > Caldivirga)
Projected from a reference pathway through KEGG orthologs, so not all of it need apply to this organism.
Class: Metabolism > Amino acid metabolism

## Threonine biosynthesis, aspartate => homoserine => threonine (module M00018, complete in this genome)
(1) L-Aspartate => 4-Phospho-L-aspartate. ATP + L-Aspartate <=> ADP + 4-Phospho-L-aspartate (R00480, EC 2.7.2.4). Catalysed by aspartate kinase: Cmaq_0009.
(2) 4-Phospho-L-aspartate => L-Aspartate 4-semialdehyde. L-Aspartate 4-semialdehyde + Orthophosphate + NADP+ <=> 4-Phospho-L-aspartate + NADPH + H+ (R02291, EC 1.2.1.11). Catalysed by aspartate-semialdehyde dehydrogenase: Cmaq_0008.
(3) L-Aspartate 4-semialdehyde <=> L-Homoserine. L-Homoserine + NAD+ <=> L-Aspartate 4-semialdehyde + NADH + H+ (R01773, EC 1.1.1.3). Catalysed by homoserine dehydrogenase: Cmaq_0731. Alternatively: L-Homoserine + NADP+ <=> L-Aspartate 4-semialdehyde + NADPH + H+ (R01775, EC 1.1.1.3). Catalysed by homoserine dehydrogenase: Cmaq_0731.
(4) L-Homoserine => O-Phospho-L-homoserine. ATP + L-Homoserine <=> ADP + O-Phospho-L-homoserine (R01771, EC 2.7.1.39). Catalysed by homoserine kinase: Cmaq_0261.
(5) O-Phospho-L-homoserine => L-Threonine. O-Phospho-L-homoserine + H2O <=> L-Threonine + Orthophosphate (R01466, EC 4.2.3.1). Catalysed by threonine synthase: Cmaq_1771, Cmaq_1074, Cmaq_0358.

## Further reactions
  Glycine <=> L-Serine. 5,10-Methylenetetrahydrofolate + Glycine + H2O <=> Tetrahydrofolate + L-Serine (R00945, EC 2.1.2.1). Catalysed by glycine hydroxymethyltransferase: Cmaq_0346.
  L-Serine => Pyruvate. L-Serine <=> Pyruvate + Ammonia (R00220, EC 4.3.1.19). Catalysed by threonine dehydratase: Cmaq_0945, Cmaq_0128.
  3-Phospho-D-glycerate <=> 3-Phosphonooxypyruvate. 3-Phospho-D-glycerate + NAD+ <=> 3-Phosphonooxypyruvate + NADH + H+ (R01513, EC 1.1.1.95). Catalysed by D-3-phosphoglycerate dehydrogenase / 2-oxoglutarate reductase: Cmaq_0792.
  Dihydrolipoylprotein => Lipoylprotein. Dihydrolipoylprotein + NAD+ <=> Lipoylprotein + NADH + H+ (R03815, EC 1.8.1.4). Catalysed by dihydrolipoyl dehydrogenase: Cmaq_0249.
  L-Threonine => 2-Oxobutanoate. L-Threonine <=> 2-Oxobutanoate + Ammonia (R00996, EC 4.3.1.19). Catalysed by threonine dehydratase: Cmaq_0945, Cmaq_0128.
  L-Serine => L-Tryptophan. L-Serine + Indoleglycerol phosphate <=> L-Tryptophan + D-Glyceraldehyde 3-phosphate + H2O (R02722, EC 4.2.1.20). Catalysed by tryptophan synthase alpha chain: Cmaq_1047; tryptophan synthase beta chain: Cmaq_1046; tryptophan synthase beta chain: Cmaq_0990.
  D-Glycerate => 2-Phospho-D-glycerate. D-Glycerate + ATP <=> 2-Phospho-D-glycerate + ADP (R08572, EC 2.7.1.165). Catalysed by glycerate 2-kinase: Cmaq_0816.
  2-Phospho-D-glycerate <=> 3-Phospho-D-glycerate (R01518, EC 5.4.2.11, 5.4.2.12). Catalysed by 2,3-bisphosphoglycerate-dependent phosphoglycerate mutase: Cmaq_0729; 2,3-bisphosphoglycerate-independent phosphoglycerate mutase: Cmaq_0340.

## Modules complete in this genome
  Threonine biosynthesis, aspartate => homoserine => threonine (M00018)
